# Methane metabolism - Geobacillus thermocatenulatus
KEGG pathway gtm00680
Organism: Geobacillus thermocatenulatus (Prokaryotes > Bacteria > Bacilli > Geobacillus)
Derived from the reference map by orthology, which does not show that the pathway is active here.
Class: Metabolism > Energy metabolism

Methane is metabolized principally by methanotrophs and methanogens in the global carbon cycle. Methanotrophs consume methane as the only source of carbon, while methanogens produce methane as a metabolic byproduct. Methylotrophs, which are microorganisms that can obtain energy for growth by oxidizing one-carbon compounds, such as methanol and methane, are situated between methanotrophs and methanogens. Methanogens can obtain energy for growth by converting a limited number of substrates to methane under anaerobic conditions. Three types of methanogenic pathways are known: CO2 to methane, methanol to methane, and acetate to methane. Methanogens use 2-mercaptoethanesulfonate (CoM; coenzyme M) as the terminal methyl carrier in methanogenesis and have four enzymes for CoM biosynthesis. Coenzyme B-Coenzyme M heterodisulfide reductase (Hdr), requiring for the final reaction steps of methanogenic pathway, is divided into two types: cytoplasmic HdrABC in most methanogens and membrane-bound HdrED in Methanosarcina species. In methanotrophs and methyltrophs methane is oxidized to form formaldehyde, which is at the diverging point for further oxidation to CO2 for energy source and assimilation for biosynthesis. There are three pathways that convert formaldehyde to C2 or C3 compounds: serine pathway, ribulose monophosphate pathway, and xylulose monophosphate pathway. The first two pathways are found in prokaryotes and the third is found in yeast. As a special case of methylotrophs, various amines can be used as carbon sources in trimethylamine metabolism.

Serine biosynthesis, glycerate-3P => serine (module M00020, partly present)
(1) 3-Phospho-D-glycerate => 3-Phosphonooxypyruvate. 3-Phospho-D-glycerate + NAD+ <=> 3-Phosphonooxypyruvate + NADH + H+ (R01513, EC 1.1.1.95). Catalysed by D-3-phosphoglycerate dehydrogenase / 2-oxoglutarate reductase: GT3921_08265, GT3921_09780.
(2) 3-Phosphonooxypyruvate => O-Phospho-L-serine. O-Phospho-L-serine + 2-Oxoglutarate <=> 3-Phosphonooxypyruvate + L-Glutamate (R04173, EC 2.6.1.52). Catalysed by phosphoserine aminotransferase: GT3921_16330.
(3) O-Phospho-L-serine => L-Serine. Reaction R00582. No gene is listed for this step.

Formaldehyde assimilation, ribulose monophosphate pathway (module M00345, partly present)
(1) D-Ribulose 5-phosphate + Formaldehyde => D-arabino-Hex-3-ulose 6-phosphate. Reaction R05338. No gene is listed for this step.
(2) D-arabino-Hex-3-ulose 6-phosphate => D-Fructose 6-phosphate. Reaction R05339. No gene is listed for this step.
(3) D-Fructose 6-phosphate => D-Fructose 1,6-bisphosphate. ATP + D-Fructose 6-phosphate <=> ADP + D-Fructose 1,6-bisphosphate (R00756, EC 2.7.1.11). Catalysed by 6-phosphofructokinase 1: GT3921_05730.
(4) D-Fructose 1,6-bisphosphate <=> D-Glyceraldehyde 3-phosphate. D-Fructose 1,6-bisphosphate <=> Glycerone phosphate + D-Glyceraldehyde 3-phosphate (R01068, EC 4.1.2.13). Catalysed by fructose-bisphosphate aldolase, class II: GT3921_02030.

Further reactions
* Glycine => L-Serine. 5,10-Methylenetetrahydrofolate + Glycine + H2O <=> Tetrahydrofolate + L-Serine (R00945, EC 2.1.2.1). Catalysed by glycine hydroxymethyltransferase: GT3921_02115.
* 2-Phospho-D-glycerate <=> Phosphoenolpyruvate. 2-Phospho-D-glycerate <=> Phosphoenolpyruvate + H2O (R00658, EC 4.2.1.11). Catalysed by enolase 1/2/3: GT3921_03840.
* Oxaloacetate => (S)-Malate. (S)-Malate + NAD+ <=> Oxaloacetate + NADH + H+ (R00342, EC 1.1.1.37). Catalysed by malate dehydrogenase: GT3921_05760.
* Acetate <=> Acetyl phosphate. ATP + Acetate <=> ADP + Acetyl phosphate (R00315, EC 2.7.2.1). Catalysed by acetate kinase: GT3921_05510.
* Acetyl phosphate <=> Acetyl-CoA. Acetyl-CoA + Orthophosphate <=> CoA + Acetyl phosphate (R00230, EC 2.3.1.8). Catalysed by phosphate acetyltransferase: GT3921_01890.
* Acetate <=> Acetyl-CoA. ATP + Acetate + CoA <=> AMP + Diphosphate + Acetyl-CoA (R00235, EC 6.2.1.1). Catalysed by acetyl-CoA synthetase: GT3921_05410, GT3921_05470.
* (2R)-O-Phospho-3-sulfolactate => (2R)-3-Sulfolactate. (2R)-O-Phospho-3-sulfolactate + H2O <=> (2R)-3-Sulfolactate + Orthophosphate (R05789, EC 3.1.3.71). Catalysed by 2-phosphosulfolactate phosphatase: GT3921_14320.
* (2R)-3-Sulfolactate => 3-Sulfopyruvate. (2R)-3-Sulfolactate + NAD+ <=> 3-Sulfopyruvate + NADH + H+ (R07136, EC 1.1.1.37). Catalysed by malate dehydrogenase: GT3921_05760.
* D-Fructose 1,6-bisphosphate => D-Fructose 6-phosphate. D-Fructose 1,6-bisphosphate + H2O <=> D-Fructose 6-phosphate + Orthophosphate (R00762, EC 3.1.3.11). Catalysed by fructose-1,6-bisphosphatase II: GT3921_02045.
* L-Serine => 5,10-Methylenetetrahydromethanopterin. L-Serine + 5,6,7,8-Tetrahydromethanopterin <=> 5,10-Methylenetetrahydromethanopterin + Glycine + H2O (R09099, EC 2.1.2.1). Catalysed by glycine hydroxymethyltransferase: GT3921_02115.
* 2-Phospho-D-glycerate <=> 3-Phospho-D-glycerate (R01518, EC 5.4.2.12). Catalysed by 2,3-bisphosphoglycerate-independent phosphoglycerate mutase: GT3921_03835.
* Formate => CO2. Formate + NAD+ <=> H+ + CO2 + NADH (R00519, EC 1.17.1.9). Catalysed by formate dehydrogenase major subunit: GT3921_16945.
* S-(Hydroxymethyl)glutathione => S-Formylglutathione. S-(Hydroxymethyl)glutathione + NAD+ <=> S-Formylglutathione + NADH + H+ (R06983, EC 1.1.1.284). Catalysed by S-(hydroxymethyl)glutathione dehydrogenase / alcohol dehydrogenase: GT3921_05565.

Compounds on the reference map, across all species
CO2; Pyruvate; Acetyl-CoA; Acetate; Oxaloacetate; Glycine; Glyoxylate; Formate; L-Serine; Formaldehyde; Phosphoenolpyruvate; L-Tyrosine; D-Fructose 6-phosphate; Tetrahydrofolate; Glycerone phosphate; D-Glyceraldehyde 3-phosphate; Methanol; 5,10-Methylenetetrahydrofolate; (S)-Malate; Hydroxypyruvate; Glycerone; 3-Phospho-D-glycerate; D-Ribulose 5-phosphate; Methylamine; Acetyl phosphate; D-Xylulose 5-phosphate; CO; D-Glycerate; 2-Oxoadipate; D-Fructose 1,6-bisphosphate; Tyramine; Dimethylamine; Trimethylamine; Sulfoacetaldehyde; 2-Phospho-D-glycerate; Methanofuran; Coenzyme F420; Formylmethanofuran; O-Phospho-L-serine; S-Formylglutathione; N-Methyl-L-glutamate; Reduced coenzyme F420; Trimethylamine N-oxide; 5,6,7,8-Tetrahydromethanopterin; 5-Formyl-5,6,7,8-tetrahydromethanopterin; Methane; 3-Phosphonooxypyruvate; Coenzyme M; 2-(Methylthio)ethanesulfonate; 5,10-Methenyltetrahydromethanopterin; L-Malyl-CoA; 5,10-Methylenetetrahydromethanopterin; 5-Methyl-5,6,7,8-tetrahydromethanopterin; Coenzyme B; 5-Amino-6-(1-D-ribitylamino)uracil; Coenzyme M 7-mercaptoheptanoylthreonine-phosphate heterodisulfide; 3-Sulfopyruvate; D-arabino-Hex-3-ulose 6-phosphate; (2R)-O-Phospho-3-sulfolactate; (2R)-3-Sulfolactate; S-(Hydroxymethyl)glutathione; (R)-(Homo)2-citrate; 2-Oxopimelate; 2-Oxosuberate; 7-Oxoheptanoic acid; 7-Mercaptoheptanoic acid; 7-Mercaptoheptanoylthreonine; (-)-threo-Iso(homo)2-citrate; (R)-(Homo)3-citrate; (-)-threo-Iso(homo)3-citrate; 5-Methyl-H4SPT; Tetrahydrosarcinapterin; Coenzyme F420-3; Coenzyme F420-1; Coenzyme F420-0; 7,8-Didemethyl-8-hydroxy-5-deazariboflavin; (2S)-Lactyl-2-diphospho-5'-guanosine; (2S)-2-Phospholactate; cis-(Homo)2-aconitate; cis-(Homo)3-aconitate; gamma-Glutamyltyramine; (5-Formylfuran-3-yl)methyl phosphate; [5-(Aminomethyl)furan-3-yl]methyl phosphate; [5-(Aminomethyl)furan-3-yl]methyl diphosphate; (4-{4-[2-(gamma-L-Glutamylamino)ethyl]phenoxymethyl}furan-2-yl)methanamine; 5-Amino-5-(4-hydroxybenzyl)-6-(D-ribitylimino)-5,6-dihydrouracil; Dehydro coenzyme F420-0; Enolpyruvoyl-2-diphospho-5'-guanosine

Related pathways
* Glycolysis / Gluconeogenesis; Pentose phosphate pathway; Glycine, serine and threonine metabolism; Lysine biosynthesis; Glyoxylate and dicarboxylate metabolism; Other carbon fixation pathways; Riboflavin metabolism; Folate biosynthesis; Nitrogen metabolism; Sulfur metabolism
